Organism: Setaria italica
Source: MapMan bin assignment (PLAZA 5.0)

Genes assigned to this bin (3):
- Seita.5G226800
- Seita.4G220300
- Seita.8G009200

MapMan bin: Vesicle trafficking > endocytic trafficking > ESCRT-mediated sorting > ESCRT-III complex > component VPS32/SNF7
Identifier: 22.4.1.3.2
Parent bin: Vesicle trafficking > endocytic trafficking > ESCRT-mediated sorting > ESCRT-III complex
